Thiamine diphosphate biosynthesis in Consotaella salsifontis

Class: Cofactor biosynthesis. Proteins placed by automatic annotation (unreviewed entries).

Sub-pathway: 4-methyl-5-(2-phosphoethyl)-thiazole from 5-(2-hydroxyethyl)-4-methylthiazole
Step 1 of 1: hydroxyethylthiazole kinase (EC 2.7.1.50). Genes: thiM (SAMN05428963_11089, A0A1T4SEC9)
  5-(2-hydroxyethyl)-4-methylthiazole + ATP = 4-methyl-5-(2-phosphooxyethyl)-thiazole + ADP + H(+) [RHEA:24212]

Sub-pathway: thiamine phosphate from 4-amino-2-methyl-5-diphosphomethylpyrimidine and 4-methyl-5-(2-phosphoethyl)-thiazole
Step 1 of 1: thiamine phosphate synthase (EC 2.5.1.3). Genes: thiE (SAMN05428963_11088, A0A1T4SF13)
  4-methyl-5-(2-phosphooxyethyl)-thiazole + 4-amino-2-methyl-5-(diphosphooxymethyl)pyrimidine + H(+) = thiamine phosphate + diphosphate [RHEA:22328]
  2-(2-carboxy-4-methylthiazol-5-yl)ethyl phosphate + 4-amino-2-methyl-5-(diphosphooxymethyl)pyrimidine + 2 H(+) = thiamine phosphate + CO2 + diphosphate [RHEA:47848]
  2-[(2R,5Z)-2-carboxy-4-methylthiazol-5(2H)-ylidene]ethyl phosphate + 4-amino-2-methyl-5-(diphosphooxymethyl)pyrimidine + 2 H(+) = thiamine phosphate + CO2 + diphosphate [RHEA:47844]

Not placed at a step:
Member: phosphomethylpyrimidine synthase (EC 4.1.99.17). Genes: thiC (SAMN05428963_11090, A0A1T4SE77)
  5-amino-1-(5-phospho-beta-D-ribosyl)imidazole + S-adenosyl-L-methionine = 4-amino-2-methyl-5-(phosphooxymethyl)pyrimidine + CO + 5'-deoxyadenosine + formate + L-methionine + 3 H(+) [RHEA:24840]
Other members. Genes: SAMN05428963_11087 (A0A1T4SE69)
